Organism: Stecheria intestinalis. Proteins placed by automatic annotation (unreviewed entries).

Sub-pathway: AMP from IMP
Step 1 of 2: adenylosuccinate synthase (EC 6.3.4.4). Genes: purA (FYJ51_04050, A0A7X2NR89)
  IMP + L-aspartate + GTP = N(6)-(1,2-dicarboxyethyl)-AMP + GDP + phosphate + 2 H(+) [RHEA:15753]
Step 2 of 2: adenylosuccinate lyase (EC 4.3.2.2). Genes: purB (FYJ51_04015, A0A7X2NRG5)
  (2S)-2-[5-amino-1-(5-phospho-beta-D-ribosyl)imidazole-4-carboxamido]succinate = 5-amino-1-(5-phospho-beta-D-ribosyl)imidazole-4-carboxamide + fumarate [RHEA:23920]
  N(6)-(1,2-dicarboxyethyl)-AMP = fumarate + AMP [RHEA:16853]

Pathway: AMP biosynthesis via de novo pathway (purine metabolism) in Stecheria intestinalis.
